Heme O biosynthesis in Pontixanthobacter rizhaonensis

Class: Porphyrin-containing compound metabolism. Proteins placed by automatic annotation (unreviewed entries).

Sub-pathway: heme O from protoheme
Step 1 of 1: heme o synthase (EC 2.5.1.141). Genes: ctaB (HKD42_02725, A0A848QJW5)
  heme b + (2E,6E)-farnesyl diphosphate + H2O = Fe(II)-heme o + diphosphate [RHEA:28070]
